Hydrogen sulfide biosynthesis in Ilumatobacter coccineus YM16-304

Class: Sulfur metabolism. Proteins placed by automatic annotation (unreviewed entries).

Sub-pathway: sulfite from sulfate
Step 1 of 3: sulfate adenylyltransferase (EC 2.7.7.4); adenylyl-sulfate kinase (EC 2.7.1.25). Genes: cysNC (YM304_32870, A0A6C7EAV5)
  sulfate + ATP + H(+) = adenosine 5'-phosphosulfate + diphosphate [RHEA:18133]
  adenosine 5'-phosphosulfate + ATP = 3'-phosphoadenylyl sulfate + ADP + H(+) [RHEA:24152]
